Organism: Lysinibacillus sphaericus. Proteins placed by automatic annotation (unreviewed entries).

Sub-pathway: prephenate from chorismate
Step 1 of 1: chorismate mutase (EC 5.4.99.5). Genes: LS41612_15530 (A0A2S0K2I3), aroH (LYSIN_01954, A0A2S5D2A0)
  chorismate = prephenate [RHEA:13897]

Pathway: prephenate biosynthesis (metabolic intermediate biosynthesis) in Lysinibacillus sphaericus.
